Heme A biosynthesis in Velazquezella soli

Class: Porphyrin-containing compound metabolism. Proteins placed by automatic annotation (unreviewed entries).

Sub-pathway: heme A from heme O
Step 1 of 1: heme a synthase (EC 1.17.99.9). Genes: ctaA (F4695_002657, A0A7X0MTI6)
  Fe(II)-heme o + 2 A + H2O = Fe(II)-heme a + 2 AH2 [RHEA:63388]
